# Protein homeostasis > ubiquitin-proteasome system > N-degron pathways > Arg/N-degron pathway > Arg/N-recognin activities > type-I-residues E3 ubiquitin ligase (PRT6)

Organism: Phyllostachys edulis
Source: MapMan bin assignment (PLAZA 5.0)

Genes assigned to this bin (2):
- PH02Gene04070
- PH02Gene28764

Identifier: 19.2.1.2.2.1
Parent bin: Protein homeostasis > ubiquitin-proteasome system > N-degron pathways > Arg/N-degron pathway > Arg/N-recognin activities
